Pathway: Virion - Lassa virus and SFTS virus - Osmerus eperlanus (European smelt)
KEGG pathway oep03273
Organism: Osmerus eperlanus (European smelt) (Eukaryotes > Animals > Fishes > other Teleostei)
The steps and any description are KEGG's general ones. This genome's genes are matched to them by orthology.
Class: Genetic Information Processing > Information processing in viruses

## Genes
* dag1 (134019030): dystroglycan 1 [K06265]
* tfr1b (134034810): (RefSeq) transferrin receptor 1b [K06503]
* tfr1a (134036254): (RefSeq) transferrin receptor 1a [K06503]
* lamp1a (134007707): (RefSeq) lysosome-associated membrane glycoprotein 1a [K06528]
* lamp1b (134017213): (RefSeq) lysosome-associated membrane glycoprotein 1b [K06528]
* lamp2 (134032918): (RefSeq) lysosome-associated membrane glycoprotein 2 isoform X1 [K06528]
* 134023596: low affinity immunoglobulin epsilon Fc receptor-like isoform X1 [K06563]
* nrp2a (134007873): (RefSeq) neuropilin-2a [K06819]
* nrp2b (134016983): (RefSeq) neuropilin-2b [K06819]
* 134007282: protocadherin delta 1 [K16498]
* pcdh20 (134007787): protocadherin delta 1 [K16498]
* pcdh7b (134009656): protocadherin delta 1 [K16498]
* pcdh1b (134032119): protocadherin delta 1 [K16498]
* pcdh11 (134032501): protocadherin delta 1 [K16498]
* pcdh7a (134033213): protocadherin delta 1 [K16498]
* pcdh1a (134039736): protocadherin delta 1 [K16498]
